MapMan bin: Multi-process regulation > UPR (Unfolded Protein Response) signalling > S1P/S2P-bZIP17/28 pathway > transcription factor (bZIP17/28)
Species: Avicennia marina
Database: MapMan bin assignment (PLAZA 5.0)
Identifier: 27.11.2.3
Parent bin: Multi-process regulation > UPR (Unfolded Protein Response) signalling > S1P/S2P-bZIP17/28 pathway

Genes assigned to this bin (3):
- MSTRG.19782
- MSTRG.26171
- MSTRG.6308
